L-methionine biosynthesis via de novo pathway in Lentimicrobium saccharophilum

Class: Amino-acid biosynthesis. Proteins placed by automatic annotation (unreviewed entries).

Sub-pathway: L-homoserine from L-aspartate
Step 1 of 3: aspartate kinase (EC 2.7.2.4). Genes: TBC1_11304 (A0A0S7C0L9)
  L-aspartate + ATP = 4-phospho-L-aspartate + ADP [RHEA:23776]
Step 2 of 3: aspartate-semialdehyde dehydrogenase (EC 1.2.1.11). Genes: asd (TBC1_1126, A0A0S7BNI3)
  L-aspartate 4-semialdehyde + phosphate + NADP(+) = 4-phospho-L-aspartate + NADPH + H(+) [RHEA:24284]

Sub-pathway: L-methionine from L-homocysteine (MetH route)
Step 1 of 1: methionine synthase (EC 2.1.1.13). Genes: TBC1_111473 (A0A0S7C2R5)
  (6S)-5-methyl-5,6,7,8-tetrahydrofolate + L-homocysteine = (6S)-5,6,7,8-tetrahydrofolate + L-methionine [RHEA:11172]
